Chorismate biosynthesis in Rahnella woolbedingensis

Class: Metabolic intermediate biosynthesis. Proteins placed by automatic annotation (unreviewed entries).

Sub-pathway: chorismate from D-erythrose 4-phosphate and phosphoenolpyruvate
Step 1 of 7: 3-deoxy-7-phosphoheptulonate synthase (EC 2.5.1.54). Genes: D6C13_19295 (A0A419N500), aroG (D6C13_16080, A0A419N729), D6C13_06425 (A0A419NC85)
  D-erythrose 4-phosphate + phosphoenolpyruvate + H2O = 7-phospho-2-dehydro-3-deoxy-D-arabino-heptonate + phosphate [RHEA:14717]
Step 2 of 7: 3-dehydroquinate synthase (EC 4.2.3.4). Genes: aroB (D6C13_17250, A0A419N5T0)
  7-phospho-2-dehydro-3-deoxy-D-arabino-heptonate = 3-dehydroquinate + phosphate [RHEA:21968]
Step 3 of 7: 3-dehydroquinate dehydratase (EC 4.2.1.10). Genes: aroQ (D6C13_14530, A0A419N766), aroQ (D6C13_04020, A0A419ND78)
  3-dehydroquinate = 3-dehydroshikimate + H2O [RHEA:21096]
Step 4 of 7: shikimate dehydrogenase (NADP(+)) (EC 1.1.1.25). Genes: aroE (D6C13_23780, A0A419N287)
  shikimate + NADP(+) = 3-dehydroshikimate + NADPH + H(+) [RHEA:17737]
Step 5 of 7: shikimate kinase (EC 2.7.1.71). Genes: aroK (D6C13_17245, A0A419N5T2), aroL (D6C13_15310, A0A419N725)
  shikimate + ATP = 3-phosphoshikimate + ADP + H(+) [RHEA:13121]
Step 6 of 7: 3-phosphoshikimate 1-carboxyvinyltransferase (EC 2.5.1.19). Genes: aroA (D6C13_03505, A0A419NE35)
  3-phosphoshikimate + phosphoenolpyruvate = 5-O-(1-carboxyvinyl)-3-phosphoshikimate + phosphate [RHEA:21256]
Step 7 of 7: chorismate synthase (EC 4.2.3.5). Genes: aroC (D6C13_07330, A0A419NBK0)
  5-O-(1-carboxyvinyl)-3-phosphoshikimate = chorismate + phosphate [RHEA:21020]
